# Sulfur relay system - Shewanella yunxiaonensis
KEGG pathway syk04122
Organism: Shewanella yunxiaonensis (Prokaryotes > Bacteria > other Gammaproteobacteria > Shewanella)
Derived from the reference map by orthology, which does not show that the pathway is active here.
Class: Genetic Information Processing > Folding, sorting and degradation

Ubiquitin and ubiquitin-like proteins (Ubls) are signalling messengers that control many cellular functions, such as cell proliferation, apoptosis, and DNA repair. It is suggested that Ub-protein modification evolved from prokaryotic sulfurtransfer systems. Molybdenum cofactor (Moco) and thiamin are sulfur-containing cofactors whose biosynthesis includes a key sulfur transfer step that uses unique sulfur carrier proteins, MoaD and ThiS. Ubiquitin, MoaD, and ThiS are all structurally related proteins whose C-termini are activated through adenylation by homologous E1-like enzymes. s2T biosynthesis may share similar chemistry with Moco and thiamin synthesis. In Saccharomyces cerevisiae, Urm1 and Uba4 function as part of a ubl protein conjugation system, though they have sequence homology to bacterial sulfur-transfer enzymes and the ability to function in sulfur transfer.

## Interactions and regulation (reference wiring, genes placed by orthology)
* nifS/KDN34_06190 [iscS] activates tusA.
* tusA activates tusD.
* tusD activates tusC and KDN34_08760 [tusE].
* KDN34_08760 [tusE] activates mnmA by binding.
* moaD binds moeB.
* moaD activates moaE.
* nifS/KDN34_06190 [iscS] activates moeB.
* tusB activates tusC.
* nifS/KDN34_06190 [iscS] activates thiI.

## Genes
* KDN34_06190: IscS subfamily cysteine desulfurase [K04487; EC 2.8.1.7]
* nifS (KDN34_14210): cysteine desulfurase NifS [K04487; EC 2.8.1.7]
* tusA (KDN34_00050): sulfurtransferase TusA [K04085; EC 2.8.1.-]
* tusB (KDN34_08755): sulfurtransferase complex subunit TusB [K07237]
* tusC (KDN34_08750): sulfurtransferase complex subunit TusC [K07236]
* tusD (KDN34_08745): sulfurtransferase complex subunit TusD [K07235; EC 2.8.1.-]
* KDN34_08760: TusE/DsrC/DsvC family sulfur relay protein [K11179; EC 2.8.1.-]
* mnmA (KDN34_09865): tRNA 2-thiouridine(34) synthase MnmA [K00566; EC 2.8.1.13]
* moaE (KDN34_00540): molybdopterin synthase catalytic subunit MoaE [K03635; EC 2.8.1.12]
* moaA (KDN34_00525): GTP 3',8-cyclase MoaA [K03639; EC 4.1.99.22]
* moaA (KDN34_16905): GTP 3',8-cyclase MoaA [K03639; EC 4.1.99.22]
* moaD (KDN34_00535): molybdopterin synthase sulfur carrier subunit [K03636]
* moeB (KDN34_00595): molybdopterin-synthase adenylyltransferase MoeB [K21029; EC 2.7.7.80]
* moaC (KDN34_00530): cyclic pyranopterin monophosphate synthase MoaC [K03637; EC 4.6.1.17]
* mog (KDN34_16985): molybdopterin adenylyltransferase [K03831; EC 2.7.7.75]
* thiI (KDN34_11495): tRNA 4-thiouridine(8) synthase ThiI [K03151; EC 2.8.1.4]
